Pathway: Valine, leucine and isoleucine degradation - Aminobacterium colombiense
KEGG pathway aco00280
Organism: Aminobacterium colombiense (Prokaryotes > Bacteria > Synergistota > Aminobacterium)
Derived from the reference map by orthology, which does not show that the pathway is active here.
Class: Metabolism > Amino acid metabolism

## Propanoyl-CoA metabolism, propanoyl-CoA => succinyl-CoA (module M00741, partly present)
1. Propanoyl-CoA => (S)-Methylmalonyl-CoA. Reaction R01859. No gene is listed for this step.
2. (S)-Methylmalonyl-CoA <=> (R)-Methylmalonyl-CoA. (R)-Methylmalonyl-CoA <=> (S)-Methylmalonyl-CoA (R02765, EC 5.1.99.1). Catalysed by methylmalonyl-CoA/ethylmalonyl-CoA epimerase: Amico_0266.
3. (R)-Methylmalonyl-CoA <=> Succinyl-CoA (R00833, EC 5.4.99.2). Catalysed by methylmalonyl-CoA mutase, N-terminal domain: Amico_0889; methylmalonyl-CoA mutase, C-terminal domain: Amico_0888.

## Further reactions
* L-Leucine <=> 4-Methyl-2-oxopentanoate. L-Leucine + 2-Oxoglutarate <=> 4-Methyl-2-oxopentanoate + L-Glutamate (R01090, EC 2.6.1.42). Catalysed by branched-chain amino acid aminotransferase: Amico_1844.
* Enzyme N6-(dihydrolipoyl)lysine => Enzyme N6-(lipoyl)lysine. Enzyme N6-(dihydrolipoyl)lysine + NAD+ <=> Enzyme N6-(lipoyl)lysine + NADH + H+ (R07618, EC 1.8.1.4). Catalysed by dihydrolipoyl dehydrogenase: Amico_1584, Amico_1583.
* (S)-3-Hydroxy-3-methylglutaryl-CoA => Acetoacetate. (S)-3-Hydroxy-3-methylglutaryl-CoA <=> Acetyl-CoA + Acetoacetate (R01360, EC 4.1.3.4). Catalysed by hydroxymethylglutaryl-CoA lyase: Amico_1324.
* Acetyl-CoA <=> Acetoacetyl-CoA. 2 Acetyl-CoA <=> CoA + Acetoacetyl-CoA (R00238, EC 2.3.1.9). Catalysed by acetyl-CoA C-acetyltransferase: Amico_1210.
* (S)-3-Hydroxyisobutyrate <=> (S)-Methylmalonate semialdehyde. (S)-3-Hydroxyisobutyrate + NAD+ <=> (S)-Methylmalonate semialdehyde + NADH + H+ (R05066, EC 1.1.1.31). Catalysed by 3-hydroxyisobutyrate dehydrogenase: Amico_0028.
* L-Valine <=> 3-Methyl-2-oxobutanoic acid. L-Valine + 2-Oxoglutarate <=> 3-Methyl-2-oxobutanoic acid + L-Glutamate (R01214, EC 2.6.1.42). Catalysed by branched-chain amino acid aminotransferase: Amico_1844.
* L-Isoleucine <=> (S)-3-Methyl-2-oxopentanoic acid. L-Isoleucine + 2-Oxoglutarate <=> (S)-3-Methyl-2-oxopentanoic acid + L-Glutamate (R02199, EC 2.6.1.42). Catalysed by branched-chain amino acid aminotransferase: Amico_1844.
